A KEGG organism pathway
Organism: Theileria equi (Eukaryotes > Protists > Alveolates > Apicomplexans)
Genes are placed on KEGG's reference pathway by orthology. The organism may not use every step.

Genes
- BEWA_006970: DNA repair mre11 domain-containing protein [K10865]
- BEWA_034950: flap endonuclease-1, putative [K04799; EC 3.1.-.-]

This pathway is Non-homologous end-joining - Theileria equi.
KEGG pathway beq03450
Class: Genetic Information Processing > Replication and repair

Nonhomologous end joining (NHEJ) eliminates DNA double-strand breaks (DSBs) by direct ligation. NHEJ involves binding of the KU heterodimer to double-stranded DNA ends, recruitment of DNA-PKcs (MRX complex in yeast), processing of ends, and recruitment of the DNA ligase IV (LIG4)-XRCC4 complex, which brings about ligation. A recent study shows that bacteria accomplish NHEJ using just two proteins (Ku and DNA ligase), whereas eukaryotes require many factors. NHEJ repairs DSBs at all stages of the cell cycle, bringing about the ligation of two DNA DSBs without the need for sequence homology, and so is error-prone.
